acetylcholine signaling pathway via muscarinic acetylcholine receptors engaging G alphai protein family
Sus scrofa, Rat Genome Database Pathway Ontology annotations

Acetylcholine signaling via receptor type M2 and M4 primarily engages G alphai protein family resulting in inhibition of adenylate cyclases and reduction of intracellular cAMP. The receptors are expressed in various areas of the brain and the cell membrane of effector tissues. A special feature is their role as autoreceptors at the presynapse of cholinergic neurons.

Identifier: PW:0000856
Parent terms: is a acetylcholine signaling pathway via muscarinic acetylcholine receptor
Evidence codes: ISO sequence orthology

Genes annotated directly (4):
- CHRM2 (cholinergic receptor muscarinic 2): ISO PMID:23841840
- CHRM4 (cholinergic receptor muscarinic 4): ISO PMID:23841840
- GNAI1 (G protein subunit alpha i1): ISO PMID:23759942
- GNAI2 (G protein subunit alpha i2): ISO PMID:23759942
